Lysine biosynthesis in unclassified Holdemanella (metagenomic species pangenome msp_1421)
Subsystem of Gut microbiome atlas model msp_1421, a genome-scale metabolic model of unclassified Holdemanella (metagenomic species pangenome msp_1421). It holds 8 reactions.
The model file names no subsystems; reactions are grouped by the subsystem or pathway that their identifiers have in BiGG, VMH, KEGG or MetaCyc, so a group may be only a fragment of its pathway.

1. N6-Acetyl-LL-2,6-diaminoheptanedioate amidohydrolase, EC 3.5.1.47
   H2O + N-acetyl-LL-2,6-diaminopimelate => Acetate + LL-2,6-Diaminopimelate  (cytosol)

2. N-Succinyl-LL-2,6-diaminoheptanedioate amidohydrolase, EC 3.5.1.18
   H2O + N-Succinyl-L-2,6-diaminopimelate <=> Succinate + LL-2,6-Diaminopimelate  (cytosol)

3. LL-2,6-Diaminoheptanedioate 2-epimerase, EC 5.1.1.7
   LL-2,6-Diaminopimelate <=> meso-2,6-Diaminopimelate  (cytosol)

4. UDP-N-acetylmuramoyl-L-alanyl-D-glutamate:meso-2,6-, EC 6.3.2.13
   ATP + meso-2,6-Diaminopimelate + UDP-N-acetylmuramoyl-L-alanyl-D-glutamate => ADP + Phosphate + H+ + UDP-N-acetylmuramoyl-L-alanyl-D-gamma-glutamyl-meso-2-6-diaminopimelate  (cytosol)

5. UDP-N-acetylmuramoyl-L-alanyl-D-glutamyl-meso-2,6-, EC 6.3.2.10, 6.3.2.15
   ATP + Ala-Ala + UDP-N-acetylmuramoyl-L-alanyl-D-gamma-glutamyl-meso-2-6-diaminopimelate => ADP + Phosphate + H+ + UDP-N-acetylmuramoyl-L-alanyl-D-glutamyl-6-carboxy-L-lysyl-D-alanyl- D-alanine  (cytosol)

6. 2,3,4,5-Tetrahydrodipicolinate:NADP+ oxidoreductase, EC 1.3.1.26
   NADP + tetrahydrodipicolinate <=> NADPH + H+ + Dihydrodipicolinate  (cytosol)

7. Acetyl-CoA:L-2,3,4,5-tetrahydrodipicolinate N2-acetyltransferase, EC 2.3.1.89
   H2O + Acetyl-CoA + tetrahydrodipicolinate <=> CoA + L-2-Acetamido-6-oxopimelate  (cytosol)

8. Acetyl-L,L-diaminopimelate aminotransferase, EC 2.6.1.-
   2-Oxoglutarate + N-acetyl-LL-2,6-diaminopimelate <=> L-Glutamate + L-2-Acetamido-6-oxopimelate  (cytosol)